Organism: Anseranas semipalmata. Proteins placed by automatic annotation (unreviewed entries).

Sub-pathway: nicotinamide D-ribonucleotide from 5-phospho-alpha-D-ribose 1-diphosphate and nicotinamide
Step 1 of 1: nicotinamide phosphoribosyltransferase (EC 2.4.2.12). Genes: Nampt (ANSSEM_R02191, A0A7K9VC54)
  beta-nicotinamide D-ribonucleotide + diphosphate = 5-phospho-alpha-D-ribose 1-diphosphate + nicotinamide + H(+) [RHEA:16149]

Sub-pathway: nicotinate D-ribonucleotide from nicotinate
Step 1 of 1: nicotinate phosphoribosyltransferase (EC 6.3.4.21). Genes: Naprt (ANSSEM_R10842, A0A7K9VP93)
  5-phospho-alpha-D-ribose 1-diphosphate + nicotinate + ATP + H2O = nicotinate beta-D-ribonucleotide + ADP + phosphate + diphosphate [RHEA:36163]

Sub-pathway: deamido-NAD(+) from nicotinate D-ribonucleotide
Step 1 of 1: nicotinate-nucleotide adenylyltransferase (EC 2.7.7.18); nicotinamide-nucleotide adenylyltransferase (EC 2.7.7.1). Genes: Nmnat3 (ANSSEM_R08171, A0A7K9UYI4), Nmnat1 (ANSSEM_R09123, A0A7K9V3M8)
  nicotinate beta-D-ribonucleotide + ATP + H(+) = deamido-NAD(+) + diphosphate [RHEA:22860]
  beta-nicotinamide D-ribonucleotide + ATP + H(+) = diphosphate + NAD(+) [RHEA:21360]

Not placed at a step:
Other members. Genes: Nadsyn1 (ANSSEM_R13015, A0A7K9UTC9)

Pathway: NAD(+) biosynthesis (cofactor biosynthesis) in Anseranas semipalmata.
